Organism: Mus musculus (translated from human by orthology)
Evidence: text mining, prediction, high-throughput screens or automatic expansion of pathway diagrams; not curated as such by hand

Text-mined or predicted regulation:
- Klf5 (Krueppel-like factor 5) induces transcription of [this gene product] [ExTRI; PMID 18039846]
- Transcription factors without a cited paper, each regulates transcription of [this gene product]: Atf4 [ARACNe-GTEx, ReMap, DoRothEA confidence C]; Cebpa, Ets1, Fos, Foxa1, Foxp1, Mitf, Stat1, Tfap2c [PAZAR, DoRothEA confidence D]; Cebpd, Creb3l1, E2f1, E2f5, Etv1, Glyr1, Hbp1, Irf9, Klf13, Mnt, Rara, Smad5, Sox9, Sp4, Tfdp1, Zfp644, Zhx2, Znf207, Znf639, Znf740 [ReMap, DoRothEA confidence D]; Ctcf [ENCODE-proximal, PAZAR, DoRothEA confidence D]; E2f4 [HOCOMOCO, PAZAR, ReMap, DoRothEA confidence B]; E2f6, Max, Zbtb7a [ENCODE-proximal]; Egr1 [PAZAR, ReMap, DoRothEA confidence B]; Myc [ENCODE-proximal, ReMap, DoRothEA confidence D]; Zfx [JASPAR, ReMap, DoRothEA confidence C]

Target: Anp32b
Identifier: Q9EST5
Protein name: Acidic leucine-rich nuclear phosphoprotein 32 family member B